L-kynurenine degradation in Colletotrichum musicola

Class: Amino-acid degradation. Proteins placed by automatic annotation (unreviewed entries).

Other members. Genes: CMUS01_14621 (A0A8H6J3Q4), CMUS01_10223 (A0A8H6K407)
